Methionine biosynthesis in Rhizobacter gummiphilus NS21

Genome GCF_002116905.1 (Betaproteobacteria); 8 of 10 orthologous groups present.

- ThrA, Homoserine dehydrogenase (COG0460; EC 1.1.1.3): A4W93_RS15780 (WP_085751513.1, 436 aa)
- MetC, Cystathionine gamma-synthase (COG0626; EC 2.5.1.48): A4W93_RS01760 (WP_085748977.1, 397 aa), A4W93_RS11760 (WP_085750783.1, 411 aa), A4W93_RS15255 (WP_085751414.1, 394 aa)
- MET2, Homoserine O-acetyltransferase (COG2021; EC 2.3.1.31): A4W93_RS27025 (WP_085753561.1, 376 aa)
- MET17, O-acetylhomoserine sulfhydrylase (COG2873; EC 2.5.1.49): A4W93_RS10055 (WP_085750476.1, 414 aa), A4W93_RS13980 (WP_085751183.1, 432 aa)
- MetE, Methionine synthase II (cobalamin-independent) (COG0620; EC 2.1.1.14): A4W93_RS24980 (WP_085753191.1, 341 aa)
- MetH1, Methionine synthase I (cobalamin-dependent), methyltransferase domain (COG0646; EC 2.1.1.13): A4W93_RS27965 (WP_085753728.1, 351 aa)
- MetH2, Methionine synthase I, cobalamin-binding domain (COG1410; EC 2.1.1.13): A4W93_RS27955 (WP_085753726.1, 909 aa)
- MetK, S-adenosylmethionine synthetase (COG0192; EC 2.5.1.6): A4W93_RS03155 (WP_085749220.1, 394 aa)
Not found in this genome: MetA (COG1897), MetK2 (COG1812)
